L-threonine degradation via oxydo-reductase pathway in Streptomyces variegatus

Class: Amino-acid degradation. Proteins placed by automatic annotation (unreviewed entries).

Sub-pathway: glycine from L-threonine
Step 1 of 2: L-threonine 3-dehydrogenase (EC 1.1.1.103). Genes: tdh (UK15_12700, A0A0M2GT53)
  L-threonine + NAD(+) = (2S)-2-amino-3-oxobutanoate + NADH + H(+) [RHEA:13161]
Step 2 of 2: glycine C-acetyltransferase (EC 2.3.1.29). Genes: kbl (UK15_12705, A0A0M2GMN8)
  glycine + acetyl-CoA = (2S)-2-amino-3-oxobutanoate + CoA [RHEA:20736]
